# Cell cycle organisation > cytokinesis > cell-plate formation > cell-plate-SNARE assembly protein (SEC11/KEULE)

Organism: Vaccinium macrocarpon
Source: MapMan bin assignment (PLAZA 5.0)

Genes assigned to this bin (2):
- vmacro00224
- vmacro21011

Identifier: 13.4.2.4
Parent bin: Cell cycle organisation > cytokinesis > cell-plate formation
